Biotin metabolism - Halobacillus shinanisalinarum
KEGG pathway hshi00780
Organism: Halobacillus shinanisalinarum (Prokaryotes > Bacteria > Bacilli > Halobacillus)
Projected from a reference pathway through KEGG orthologs, so not all of it need apply to this organism.
Class: Metabolism > Metabolism of cofactors and vitamins

Biotin (vitamin H or vitamin B7) is the essential cofactor of biotin-dependent carboxylases, such as pyruvate carboxylase and acetyl-CoA carboxylase. Mammals cannot synthesize biotin, while in bacteria, fungi, and plants it is synthesized from pimelate thioester through different pathways. In E. coli and many organisms, pimelate thioester is derived from malonyl-ACP. The pathway starts with the methylation to malonyl-ACP methyl ester, followed by the fatty acid chain elongation cycle to form pimeloyl-ACP methyl ester, which is then demethylated to form pimeloyl-ACP. Pimeloyl-ACP is converted to biotin through the final four steps in the biotin bicyclic ring assembly, which are conserved among biotin-producing organisms. In B. subtilis, biotin is derived from pimeloyl-ACP formed by oxidative cleavage of long-chain acyl-ACPs. Some bacteria synthesize biotin from pimeloyl-CoA derived from pimelate. Biotin is covalently attached to biotin-dependent carboxylase by biotin protein ligase, also known as holocarboxylase synthase in mammals, to form an active holocarboxylase. After degradation of the biotinylated carboxylase into biocytin, it is further degraded by biotinidase to release free biotin, which is recycled in holocarboxylase synthesis. Biotin is catabolized by beta-oxidation of the valeric acid side chain or oxidation of sulfur in the heterocyclic ring.

Pimeloyl-ACP biosynthesis, BioC-BioH pathway, malonyl-ACP => pimeloyl-ACP (module M00572, partly present)
1. Malonyl-[acyl-carrier protein] => Malonyl-[acp] methyl ester. Reaction R09543. No gene is listed for this step.
2. Malonyl-[acp] methyl ester => 3-Ketoglutaryl-[acp] methyl ester. Reaction R10115. No gene is listed for this step.
3. 3-Ketoglutaryl-[acp] methyl ester => 3-Hydroxyglutaryl-[acp] methyl ester. 3-Ketoglutaryl-[acp] methyl ester + NADPH + H+ <=> 3-Hydroxyglutaryl-[acp] methyl ester + NADP+ (R10116, EC 1.1.1.100). Catalysed by 3-oxoacyl-[acyl-carrier protein] reductase: MUO14_03970, MUO14_06065, fabG (MUO14_06670), MUO14_15555, MUO14_16805, MUO14_17640, fabG (MUO14_22870), MUO14_23365.
4. 3-Hydroxyglutaryl-[acp] methyl ester => Enoylglutaryl-[acp] methyl ester. 3-Hydroxyglutaryl-[acp] methyl ester <=> Enoylglutaryl-[acp] methyl ester + H2O (R10117, EC 4.2.1.59). Catalysed by 3-hydroxyacyl-[acyl-carrier-protein] dehydratase: fabZ (MUO14_08420).
5. Enoylglutaryl-[acp] methyl ester => Glutaryl-[acp] methyl ester. Enoylglutaryl-[acp] methyl ester + NADPH + H+ <=> Glutaryl-[acp] methyl ester + NADP+ (R10118, EC 1.3.1.10). Catalysed by enoyl-[acyl-carrier protein] reductase I: fabI (MUO14_20960), fabI (MUO14_21650).
6. Glutaryl-[acp] methyl ester => 3-Ketopimeloyl-[acp] methyl ester. Reaction R10119. No gene is listed for this step.
7. 3-Ketopimeloyl-[acp] methyl ester => 3-Hydroxypimeloyl-[acp] methyl ester. 3-Ketopimeloyl-[acp] methyl ester + NADPH + H+ <=> 3-Hydroxypimeloyl-[acp] methyl ester + NADP+ (R10120, EC 1.1.1.100). Catalysed by 3-oxoacyl-[acyl-carrier protein] reductase: MUO14_03970, MUO14_06065, fabG, MUO14_15555, MUO14_16805, MUO14_17640, MUO14_23365.
8. 3-Hydroxypimeloyl-[acp] methyl ester => Enoylpimeloyl-[acp] methyl ester. 3-Hydroxypimeloyl-[acp] methyl ester <=> Enoylpimeloyl-[acp] methyl ester + H2O (R10121, EC 4.2.1.59). Catalysed by 3-hydroxyacyl-[acyl-carrier-protein] dehydratase: fabZ.
9. Enoylpimeloyl-[acp] methyl ester => Pimeloyl-[acyl-carrier protein] methyl ester. Enoylpimeloyl-[acp] methyl ester + NADPH + H+ <=> Pimeloyl-[acyl-carrier protein] methyl ester + NADP+ (R10122, EC 1.3.1.10). Catalysed by enoyl-[acyl-carrier protein] reductase I: fabI.
10. Pimeloyl-[acyl-carrier protein] methyl ester => Pimeloyl-[acyl-carrier protein]. Reaction R09725. No gene is listed for this step.

Biotin biosynthesis, BioW pathway, pimelate => pimeloyl-CoA => biotin (module M00577, partly present)
1. Pimelate => Pimeloyl-CoA. ATP + Pimelate + CoA <=> AMP + Diphosphate + Pimeloyl-CoA (R03209, EC 6.2.1.14). Catalysed by 6-carboxyhexanoate--CoA ligase: bioW (MUO14_17890).
2. Pimeloyl-CoA => 8-Amino-7-oxononanoate. Reaction R03210. No gene is listed for this step.
3. 8-Amino-7-oxononanoate => 7,8-Diaminononanoate. Reaction R03231. No gene is listed for this step.
* Alternative to step 3: 8-Amino-7-oxononanoate => 7,8-Diaminononanoate. L-Lysine + 8-Amino-7-oxononanoate <=> L-2-Aminoadipate 6-semialdehyde + 7,8-Diaminononanoate (R10699, EC 2.6.1.105). Catalysed by lysine---8-amino-7-oxononanoate aminotransferase: bioA (MUO14_17885).
4. 7,8-Diaminononanoate => Dethiobiotin. ATP + 7,8-Diaminononanoate + CO2 <=> ADP + Orthophosphate + Dethiobiotin (R03182, EC 6.3.3.3). Catalysed by dethiobiotin synthetase: bioD (MUO14_17870).
5. Dethiobiotin => Biotin. Reaction R01078. No gene is listed for this step.

Further reactions
* 8-Amino-7-(carboxyamino)nonanoate => Dethiobiotin. 8-Amino-7-(carboxyamino)nonanoate + ATP <=> Dethiobiotin + ADP + Orthophosphate (R12934, EC 6.3.3.3). Catalysed by dethiobiotin synthetase: bioD.
* Biotin => Biotinyl-5'-AMP. ATP + Biotin <=> Diphosphate + Biotinyl-5'-AMP (R01074, EC 6.3.4.15). Catalysed by BirA family transcriptional regulator, biotin operon repressor / biotin---[acetyl-CoA-carboxylase] ligase: MUO14_00685.
* Biotinyl-5'-AMP => Holo-[carboxylase]. Biotinyl-5'-AMP + Apo-[carboxylase] <=> AMP + Holo-[carboxylase] (R05145, EC 6.3.4.15). Catalysed by BirA family transcriptional regulator, biotin operon repressor / biotin---[acetyl-CoA-carboxylase] ligase: MUO14_00685.
